Methylglyoxal degradation in Williopsis jadinii

Class: Secondary metabolite metabolism. Proteins placed by automatic annotation (unreviewed entries).

Sub-pathway: (R)-lactate from methylglyoxal
Step 1 of 2: lactoylglutathione lyase (EC 4.4.1.5). Genes: CYBJADRAFT_167784 (A0A1E4S107)
  (R)-S-lactoylglutathione = methylglyoxal + glutathione [RHEA:19069]
Step 2 of 2: hydroxyacylglutathione hydrolase (EC 3.1.2.6). Genes: CYBJADRAFT_169437 (A0A0H5C807)
  an S-(2-hydroxyacyl)glutathione + H2O = a 2-hydroxy carboxylate + glutathione + H(+) [RHEA:21864]
